UMP biosynthesis via de novo pathway in Spongiibacter nanhainus

Class: Pyrimidine metabolism. Proteins placed by automatic annotation (unreviewed entries).

Sub-pathway: (S)-dihydroorotate from bicarbonate
Step 1 of 3: carbamoyl-phosphate synthase (glutamine-hydrolyzing) (EC 6.3.5.5); glutaminase (EC 3.5.1.2). Genes: carA (I6N98_15435, A0A7T4QZZ0)
  hydrogencarbonate + L-glutamine + 2 ATP + H2O = carbamoyl phosphate + L-glutamate + 2 ADP + phosphate + 2 H(+) [RHEA:18633]
  L-glutamine + H2O = L-glutamate + NH4(+) [RHEA:15889]
Step 1 of 3: carbamoyl-phosphate synthase (glutamine-hydrolyzing) (EC 6.3.5.5); carbamoyl-phosphate synthase (ammonia) (EC 6.3.4.16). Genes: carB (I6N98_15430, A0A7T4QZP3)
  hydrogencarbonate + L-glutamine + 2 ATP + H2O = carbamoyl phosphate + L-glutamate + 2 ADP + phosphate + 2 H(+) [RHEA:18633]
  hydrogencarbonate + NH4(+) + 2 ATP = carbamoyl phosphate + 2 ADP + phosphate + 2 H(+) [RHEA:18029]
Step 2 of 3: aspartate carbamoyltransferase (EC 2.1.3.2). Genes: I6N98_11695 (A0A7T4QYA8)
  carbamoyl phosphate + L-aspartate = N-carbamoyl-L-aspartate + phosphate + H(+) [RHEA:20013]
Step 3 of 3: dihydroorotase (EC 3.5.2.3). Genes: pyrC (I6N98_02935, A0A7T4R1R0)
  (S)-dihydroorotate + H2O = N-carbamoyl-L-aspartate + H(+) [RHEA:24296]

Sub-pathway: orotate from (S)-dihydroorotate (quinone route)
Step 1 of 1: dihydroorotate dehydrogenase (quinone) (EC 1.3.5.2). Genes: pyrD (I6N98_07260, A0A7T4R3I9)
  (S)-dihydroorotate + a quinone = orotate + a quinol [RHEA:30187]

Sub-pathway: UMP from orotate
Step 1 of 2: orotate phosphoribosyltransferase (EC 2.4.2.10). Genes: pyrE (I6N98_18005, A0A7T4R4E5)
  orotidine 5'-phosphate + diphosphate = orotate + 5-phospho-alpha-D-ribose 1-diphosphate [RHEA:10380]
Step 2 of 2: orotidine-5'-phosphate decarboxylase (EC 4.1.1.23). Genes: pyrF (I6N98_10590, A0A7T4QY84)
  orotidine 5'-phosphate + H(+) = UMP + CO2 [RHEA:11596]
